3-hydroxypropanoate/4-hydroxybutanate cycle in Chlorella ohadii
Subsystem of Chlorella Ohadii GEM (fayazsoleymani/c_ohadii_GEM), a genome-scale metabolic model of Chlorella ohadii. It holds 8 reactions and 12 genes.

reaction | equation | compartment | EC | gene rule | PMID
acetyl-CoA carboxylase;biotin carboxylase;acetyl/propionyl-coa carboxylase alpha chain;acetyl-CoA carboxyltransferase;acetyl CoA carboxytransferase;acetyl-CoA carboxytransferase | carboxybiotin-L-lysine-in-BCCP-dimers + acetyl-CoA -> biotin-L-lysine-in-BCCP-dimers + malonyl-CoA | chloroplast | 2.1.3.15 | KAI7838526.1 | -
succinate semialdehyde reductase (NADPH) | succinate semialdehyde + H+ + NADPH -> NADP+ + 4-hydroxybutanoate | chloroplast | - | KAI7841059.1 | -
malonic semialdehyde reductase;malonate semialdehyde reductase;3-hydroxypropionate:NADP+ oxidoreductase | H+ + NADPH + 3-oxopropanoate -> NADP+ + 3-hydroxypropanoate | chloroplast | 1.1.1.298 | KAI7841898.1 | -
beta-carbonic anhydrase;carbonate dehydratase | CO2 + H2O -> H+ + hydrogencarbonate | cytoplasm | 4.2.1.1 | KAI7838875.1 or KAI7839446.1 or KAI7846013.1 or KAI7846014.1 | -
biotin carboxylase | ATP + hydrogencarbonate + biotin-L-lysine-in-BCCP-dimers -> phosphate + H+ + ADP + carboxybiotin-L-lysine-in-BCCP-dimers | cytoplasm | 6.3.4.14 | KAI7841628.1 | -
methylmalonyl-CoA epimerase;DL-methylmalonyl-CoA racemase;methylmalonyl CoA epimerase | L-methylmalonyl-CoA -> (S)-methylmalonyl-CoA | mitochondrion | 5.1.99.1 | KAI7838542.1 | - Closed in the default model.
methylmalonyl-CoA mutase | L-methylmalonyl-CoA -> succinyl-CoA | mitochondrion | 5.4.99.2 | KAI7837599.1 | - Closed in the default model.
propionyl CoA carboxylase;propionyl-CoA carboxylase_mitochondrion | ATP + hydrogencarbonate + propanoyl-CoA -> ADP + (S)-methylmalonyl-CoA + H+ + phosphate | mitochondrion | 6.4.1.3 | KAI7841351.1 and KAI7845174.1 | - Closed in the default model.

Genes: KAI7838526.1, KAI7841628.1, KAI7841059.1, KAI7841898.1, KAI7838875.1, KAI7839446.1, KAI7846013.1, KAI7846014.1, KAI7838542.1, KAI7837599.1, KAI7841351.1, KAI7845174.1